Pathway: Spliceosome - Chlamydotis macqueenii (Macqueen's bustard)
KEGG pathway cmac03040
Organism: Chlamydotis macqueenii (Macqueen's bustard) (Eukaryotes > Animals > Birds > other Neoaves)
Derived from the reference map by orthology, which does not show that the pathway is active here.
Class: Genetic Information Processing > Transcription

Genes
- DDX46 (104479477): probable ATP-dependent RNA helicase DDX46 [K12811; EC 5.6.2.7]
- DHX38 (104481693): pre-mRNA-splicing factor ATP-dependent RNA helicase PRP16 [K12815; EC 5.6.2.6]
- CDC40 (104482998): pre-mRNA-processing factor 17 [K12816]
- PRPF18 (104482454): pre-mRNA-splicing factor 18 [K12817]
- DHX8 (104486470): ATP-dependent RNA helicase DHX8 [K12818; EC 5.6.2.6]
- SLU7 (104482636): pre-mRNA-splicing factor SLU7 [K12819]
- SNRPB (104474989): LOW QUALITY PROTEIN: small nuclear ribonucleoprotein-associated protein B'-like [K11086]
- SNRPD1 (104477786): small nuclear ribonucleoprotein Sm D1 isoform X1 [K11087]
- SNRPD3 (104483187): small nuclear ribonucleoprotein Sm D3 [K11088]
- SNRPG (104477305): small nuclear ribonucleoprotein G [K11099]
- SNRPC (104475873): U1 small nuclear ribonucleoprotein C [K11095]
- PRPF40A (104486349): LOW QUALITY PROTEIN: pre-mRNA-processing factor 40 homolog A-like [K12821]
- RBM25 (104473569): RNA-binding protein 25 [K12822]
- DDX5 (104484181): probable ATP-dependent RNA helicase DDX5 [K12823; EC 5.6.2.7]
- TCERG1 (104478631): transcription elongation regulator 1 [K12824]
- SNRPA1 (104477107): U2 small nuclear ribonucleoprotein A' [K11092]
- SNRPB2 (104480118): U2 small nuclear ribonucleoprotein B'' isoform X1 [K11094]
- SF3A1 (104484774): splicing factor 3A subunit 1 [K12825]
- SF3A3 (104482227): LOW QUALITY PROTEIN: splicing factor 3A subunit 3 [K12827]
- SF3B1 (104477622): splicing factor 3B subunit 1 [K12828]
- SF3B3 (104484265): splicing factor 3B subunit 3 [K12830]
- SF3B5 (104478655): splicing factor 3B subunit 5 [K12832]
- PHF5A (104482808): PHD finger-like domain-containing protein 5A [K12834]
- DDX42 (104479138): ATP-dependent RNA helicase DDX42 [K12835; EC 5.6.2.7]
- U2AF1 (104487483): LOW QUALITY PROTEIN: splicing factor U2AF 35 kDa subunit-like [K12836]
- PUF60 (104478550): poly(U)-binding-splicing factor PUF60 isoform X1 [K12838]
- SMNDC1 (104485041): survival of motor neuron-related-splicing factor 30 [K12839]
- RBM17 (104480833): splicing factor 45 [K12840]
- CHERP (104480297): calcium homeostasis endoplasmic reticulum protein [K12841]
- U2SURP (104476533): U2 snRNP-associated SURP motif-containing protein [K12842]
- RP9 (104486195): retinitis pigmentosa 9 protein [K19604]
- LSM3 (104483972): U6 snRNA-associated Sm-like protein LSm3 [K12622]
- LSM4 (104478871): U6 snRNA-associated Sm-like protein LSm4 [K12623]
- LSM5 (104473552): U6 snRNA-associated Sm-like protein LSm5 [K12624]
- 104473551: U6 snRNA-associated Sm-like protein LSm5 [K12624]
- LSM6 (104483463): U6 snRNA-associated Sm-like protein LSm6 [K12625]
- LSM7 (104474745): U6 snRNA-associated Sm-like protein LSm7 [K12626]
- LSM8 (104483287): LSM8 homolog, U6 small nuclear RNA associated [K12627]
- PRPF3 (104483931): U4/U6 small nuclear ribonucleoprotein Prp3 [K12843]
- PRPF4 (104483688): U4/U6 small nuclear ribonucleoprotein Prp4 [K12662]
- PPIH (104476803): peptidyl-prolyl cis-trans isomerase H [K09567; EC 5.2.1.8]
- SNU13 (104482167): NHP2-like protein 1 [K12845]
- PRPF38A (104480630): LOW QUALITY PROTEIN: pre-mRNA-splicing factor 38A [K12849]
- PRPF38B (104474646): pre-mRNA-splicing factor 38B [K12850]
- EFTUD2 (104487009): 116 kDa U5 small nuclear ribonucleoprotein component [K12852]
- SNRNP200 (104487743): LOW QUALITY PROTEIN: U5 small nuclear ribonucleoprotein 200 kDa helicase-like [K12854; EC 5.6.2.6]
- PRPF6 (104485790): pre-mRNA-processing factor 6 [K12855]
- PRPF8 (104479645): pre-mRNA-processing-splicing factor 8 [K12856]
- SNRNP40 (104482791): U5 small nuclear ribonucleoprotein 40 kDa protein [K12857]
- TXNL4A (104474972): thioredoxin-like protein 4A [K12859]
- CDC5L (104480998): cell division cycle 5-like protein [K12860]
- BCAS2 (104473238): pre-mRNA-splicing factor SPF27 [K12861]
- PLRG1 (104473760): pleiotropic regulator 1 [K12862]
- CWC15 (104480399): spliceosome-associated protein CWC15 homolog [K12863]
- CTNNBL1 (104486163): beta-catenin-like protein 1 [K12864]
- HSPA8 (104473763): heat shock cognate 71 kDa protein isoform X1 [K03283]
- SNW1 (104473756): SNW domain-containing protein 1 [K06063]
- SYF2 (104473048): pre-mRNA-splicing factor SYF2 [K12868]
- CRNKL1 (104478513): crooked neck-like protein 1 [K12869]
- ISY1 (104475150): pre-mRNA-splicing factor ISY1 homolog [K12870]
- PPIE (104475979): peptidyl-prolyl cis-trans isomerase E [K09564; EC 5.2.1.8]
- RBM22 (104479872): pre-mRNA-splicing factor RBM22 [K12872]
- BUD31 (104474924): protein BUD31 homolog [K12873]
- AQR (104473576): LOW QUALITY PROTEIN: intron-binding protein aquarius-like [K12874]
- EIF4A3 (104473800): eukaryotic initiation factor 4A-III [K13025; EC 5.6.2.7]
- MAGOH (104474930): protein mago nashi homolog [K12877]
- THOC1 (104473533): THO complex subunit 1 [K12878]
- THOC2 (104485957): THO complex subunit 2 [K12879]
- THOC3 (104478005): THO complex subunit 3 [K12880]
- NCBP1 (104479067): nuclear cap-binding protein subunit 1 [K12882]
- NCBP2 (104476159): nuclear cap-binding protein subunit 2 [K12883]
- 104477781: nuclear cap-binding protein subunit 2 [K12883]
- HNRNPA3 (104476571): heterogeneous nuclear ribonucleoprotein A3 [K12741]
- RBMX (104476965): RNA-binding motif protein, X chromosome isoform X1 [K12885]
- HNRNPK (104482821): LOW QUALITY PROTEIN: heterogeneous nuclear ribonucleoprotein K [K12886]
- HNRNPM (104474192): heterogeneous nuclear ribonucleoprotein M [K12887]
- HNRNPU (104480885): heterogeneous nuclear ribonucleoprotein U [K12888]
- SRSF3 (104486437): serine/arginine-rich splicing factor 3 [K12892]
- SRSF6 (104474870): LOW QUALITY PROTEIN: serine/arginine-rich splicing factor 6-like [K12893]
- SRSF5 (104483851): serine/arginine-rich splicing factor 5 [K12893]
- SRSF4 (104474656): serine/arginine-rich splicing factor 4 [K12893]
- 104482920: serine/arginine-rich splicing factor 5-like isoform X1 [K12893]
- SRSF7 (104486130): serine/arginine-rich splicing factor 7 [K12896]
- TRA2A (104478354): transformer-2 protein homolog alpha [K12897]
- TRA2B (104475031): transformer-2 protein homolog beta [K12897]
- SRSF10 (104474882): serine/arginine-rich splicing factor 10 [K12900]
